# Pyruvate metabolism - Bacteroides intestinalis
KEGG pathway bis00620
Organism: Bacteroides intestinalis (Prokaryotes > Bacteria > Bacteroidota > Bacteroides)
Genes are placed on KEGG's reference pathway by orthology. The organism may not use every step.
Class: Metabolism > Carbohydrate metabolism

Pyruvate oxidation, pyruvate => acetyl-CoA (module M00307, complete in this genome)
1) Pyruvate + Thiamin diphosphate => 2-(alpha-Hydroxyethyl)thiamine diphosphate. Reaction R00014. No gene is listed for this step.
2) 2-(alpha-Hydroxyethyl)thiamine diphosphate + Enzyme N6-(lipoyl)lysine => [Dihydrolipoyllysine-residue acetyltransferase] S-acetyldihydrolipoyllysine + Thiamin diphosphate. Reaction R03270. No gene is listed for this step.
3) [Dihydrolipoyllysine-residue acetyltransferase] S-acetyldihydrolipoyllysine <=> Acetyl-CoA + Enzyme N6-(dihydrolipoyl)lysine. Reaction R02569. No gene is listed for this step.
Alternative to steps 1-3: Pyruvate => Acetyl-CoA. Pyruvate + CoA + NAD+ <=> Acetyl-CoA + CO2 + NADH + H+ (R00209, EC 1.2.1.104). Catalysed by dihydrolipoyl dehydrogenase: lpdA (DXK01_008440), lpdA (DXK01_005105). Alternatively: 2 Reduced ferredoxin + Acetyl-CoA + CO2 + 2 H+ <=> 2 Oxidized ferredoxin + Pyruvate + CoA (R01196, EC 1.2.7.1, 1.2.7.11). Catalysed by 2-oxoglutarate/2-oxoacid ferredoxin oxidoreductase subunit alpha: DXK01_006605, vorB (DXK01_019410); 2-oxoglutarate/2-oxoacid ferredoxin oxidoreductase subunit beta: DXK01_006600, DXK01_019420; pyruvate-ferredoxin/flavodoxin oxidoreductase: nifJ (DXK01_021270). Alternatively: Pyruvate + CoA + Oxidized flavodoxin <=> Acetyl-CoA + CO2 + Reduced flavodoxin (R10866, EC 1.2.8.1). Catalysed by pyruvate-ferredoxin/flavodoxin oxidoreductase: nifJ.
4) Enzyme N6-(dihydrolipoyl)lysine <=> Enzyme N6-(lipoyl)lysine. Enzyme N6-(dihydrolipoyl)lysine + NAD+ <=> Enzyme N6-(lipoyl)lysine + NADH + H+ (R07618, EC 1.8.1.4). Catalysed by dihydrolipoyl dehydrogenase: lpdA.

Phosphate acetyltransferase-acetate kinase pathway, acetyl-CoA => acetate (module M00579, complete in this genome)
1) Acetyl-CoA <=> Acetyl phosphate. Acetyl-CoA + Orthophosphate <=> CoA + Acetyl phosphate (R00230, EC 2.3.1.8). Catalysed by phosphate acetyltransferase: pta (DXK01_002665).
2) Acetyl phosphate <=> Acetate. ATP + Acetate <=> ADP + Acetyl phosphate (R00315, EC 2.7.2.1). Catalysed by acetate kinase: DXK01_002660.

CAM (Crassulacean acid metabolism), light (module M00169, complete in this genome)
1) (S)-Malate <=> Pyruvate + CO2. (S)-Malate + NADP+ <=> Pyruvate + CO2 + NADPH + H+ (R00216, EC 1.1.1.40). Catalysed by malate dehydrogenase (oxaloacetate-decarboxylating)(NADP+): DXK01_021710.
2) Pyruvate <=> Phosphoenolpyruvate. ATP + Pyruvate + Orthophosphate <=> AMP + Phosphoenolpyruvate + Diphosphate (R00206, EC 2.7.9.1). Catalysed by pyruvate, orthophosphate dikinase: DXK01_017705.

Further reactions
Oxaloacetate <=> (S)-Malate. (S)-Malate + NAD+ <=> Oxaloacetate + NADH + H+ (R00342, EC 1.1.1.37). Catalysed by malate dehydrogenase: mdh (DXK01_000960), DXK01_002065.
Phosphoenolpyruvate => Pyruvate. ATP + Pyruvate <=> ADP + Phosphoenolpyruvate (R00200, EC 2.7.1.40). Catalysed by pyruvate kinase: pyk (DXK01_006400).
Acetyl-CoA + Formate <=> Pyruvate. Acetyl-CoA + Formate <=> CoA + Pyruvate (R00212, EC 2.3.1.54). Catalysed by formate C-acetyltransferase: pflB (DXK01_013015).
Acetate <=> Acetyl adenylate. ATP + Acetate <=> Diphosphate + Acetyl adenylate (R00316, EC 6.2.1.1). Catalysed by acetyl-CoA synthetase: DXK01_002185.
Acetyl adenylate <=> Acetyl-CoA. Acetyl adenylate + CoA <=> AMP + Acetyl-CoA (R00236, EC 6.2.1.1). Catalysed by acetyl-CoA synthetase: DXK01_002185.
Pyruvate => Oxaloacetate. ATP + Pyruvate + HCO3- <=> ADP + Orthophosphate + Oxaloacetate (R00344, EC 6.4.1.1). Catalysed by pyruvate carboxylase subunit B: DXK01_021110, DXK01_018350.
Acetyl-CoA => alpha-Isopropylmalate. alpha-Isopropylmalate + CoA <=> Acetyl-CoA + 3-Methyl-2-oxobutanoic acid + H2O (R01213, EC 2.3.3.13). Catalysed by 2-isopropylmalate synthase: DXK01_021515.
(R)-Lactate => Pyruvate. (R)-Lactate + Acceptor <=> Pyruvate + Reduced acceptor (R00297, EC 1.1.99.6). Catalysed by D-lactate dehydrogenase: DXK01_002880.
(R)-Lactate <=> Pyruvate. (R)-Lactate + NAD+ <=> Pyruvate + NADH + H+ (R00704, EC 1.1.1.28). Catalysed by D-lactate dehydrogenase: DXK01_013400.
Oxaloacetate <=> Phosphoenolpyruvate. ATP + Oxaloacetate <=> ADP + Phosphoenolpyruvate + CO2 (R00341, EC 4.1.1.49). Catalysed by phosphoenolpyruvate carboxykinase (ATP): pckA (DXK01_006555).
Phosphoenolpyruvate => Pyruvate. Nucleoside triphosphate + Pyruvate <=> NDP + Phosphoenolpyruvate (R02320, EC 2.7.1.40). Catalysed by pyruvate kinase: pyk.
Oxaloacetate => Pyruvate. Oxaloacetate + 2 Sodium cation <=> Pyruvate + CO2 + 2 Sodium cation (R12212, EC 7.2.4.2). Catalysed by oxaloacetate decarboxylase (Na+ extruding) subunit gamma: DXK01_021115; carboxybiotin decarboxylase: DXK01_011370, DXK01_021105, DXK01_005930.
(S)-Malate <=> Fumarate. (S)-Malate <=> Fumarate + H2O (R01082, EC 4.2.1.2). Catalysed by fumarate hydratase, class I: DXK01_009010.
(R)-S-Lactoylglutathione => (R)-Lactate. (R)-S-Lactoylglutathione + H2O <=> Glutathione + (R)-Lactate (R01736, EC 3.1.2.6). Catalysed by hydroxyacylglutathione hydrolase: DXK01_018165.
(R)-S-Lactoylglutathione <=> Methylglyoxal. (R)-S-Lactoylglutathione <=> Glutathione + Methylglyoxal (R02530, EC 4.4.1.5). Catalysed by lactoylglutathione lyase: DXK01_013380.

Modules complete in this genome
Phosphate acetyltransferase-acetate kinase pathway, acetyl-CoA => acetate (M00579)
Pyruvate oxidation, pyruvate => acetyl-CoA (M00307)
CAM (Crassulacean acid metabolism), light (M00169)
